Organism: Youhaiella tibetensis fig4, genome GCF_008000755.1 (Alphaproteobacteria); 5 of 8 orthologous groups of one pathway present.

- PdxB, 4-phosphoerythronate dehydrogenase (COG1052; EC 1.1.1.290): FNA67_RS04515 (WP_147655212.1, 311 aa), FNA67_RS21705 (WP_147658091.1, 340 aa)
- dxs, Deoxyxylulose-5-phosphate synthase (COG1154; EC 2.2.1.7): FNA67_RS00685 (WP_147654704.1, 645 aa)
- pdxA, 4-hydroxy-L-threonine phosphate dehydrogenase PdxA (COG1995; EC 1.1.1.262): FNA67_RS08755 (WP_147658169.1, 327 aa), FNA67_RS19240 (WP_147657662.1, 329 aa)
- pdxJ, Pyridoxine 5'-phosphate synthase PdxJ (COG0854; EC 2.6.99.2): FNA67_RS14560 (WP_049705848.1, 248 aa)
- pdxH, Pyridoxine/pyridoxamine 5'-phosphate oxidase (COG0259; EC 1.4.3.5): FNA67_RS05575 (WP_049707854.1, 210 aa)
Not found in this genome: pdxK (COG2240), SNZ1 (COG0214), SNZ2 (COG0311)

Pathway or system: Pyridoxal phosphate biosynthesis.
